# Phytohormone action > gibberellin > biosynthesis > ent-kaurene oxidase

Organism: Tarenaya hassleriana
Source: MapMan bin assignment (PLAZA 5.0)

Genes assigned to this bin (1):
- THA.LOC104826149

Identifier: 11.6.1.3
Parent bin: Phytohormone action > gibberellin > biosynthesis
